Organism: Pseudothauera rhizosphaerae. Proteins placed by automatic annotation (unreviewed entries).

Sub-pathway: adenosylcobalamin from cob(II)yrinate a,c-diamide
Step 2 of 7: corrinoid adenosyltransferase (EC 2.5.1.17). Genes: cobO (E6O51_17790, A0A4S4AEW2)
  2 cob(II)alamin + reduced [electron-transfer flavoprotein] + 2 ATP = 2 adenosylcob(III)alamin + 2 triphosphate + oxidized [electron-transfer flavoprotein] + 3 H(+) [RHEA:28671]
  2 cob(II)yrinate a,c diamide + reduced [electron-transfer flavoprotein] + 2 ATP = 2 adenosylcob(III)yrinate a,c-diamide + 2 triphosphate + oxidized [electron-transfer flavoprotein] + 3 H(+) [RHEA:11528]
Step 5 of 7: adenosylcobinamide-phosphate guanylyltransferase (EC 2.7.7.62); adenosylcobinamide kinase (EC 2.7.1.156). Genes: cobU (E6O51_17765, A0A4S4AF32)
  adenosylcob(III)inamide phosphate + GTP + H(+) = adenosylcob(III)inamide-GDP + diphosphate [RHEA:22712]
  adenosylcob(III)inamide + ATP = adenosylcob(III)inamide phosphate + ADP + H(+) [RHEA:15769]
  adenosylcob(III)inamide + GTP = adenosylcob(III)inamide phosphate + GDP + H(+) [RHEA:15765]
Step 7 of 7: adenosylcobinamide-GDP ribazoletransferase (EC 2.7.8.26). Genes: cobS (E6O51_17745, A0A4S4AFQ5)
  alpha-ribazole 5'-phosphate + adenosylcob(III)inamide-GDP = adenosylcob(III)alamin 5'-phosphate + GMP + H(+) [RHEA:23560]
  alpha-ribazole + adenosylcob(III)inamide-GDP = adenosylcob(III)alamin + GMP + H(+) [RHEA:16049]

Not placed at a step:
Member: threonine-phosphate decarboxylase (EC 4.1.1.81). Genes: E6O51_19610 (A0A4S4AC33)
  O-phospho-L-threonine + H(+) = (R)-1-aminopropan-2-yl phosphate + CO2 [RHEA:11492]
Other members. Genes: cobD (E6O51_19615, A0A4S4AB70), cobQ (E6O51_19620, A0A4S4ABC9), cobD (E6O51_12235, A0A4S4AN03)

Pathway: adenosylcobalamin biosynthesis (cofactor biosynthesis) in Pseudothauera rhizosphaerae.
